16S rRNA modification in Murdochiella vaginalis Marseille-P2341T

Genome GCF_900119705.1 (Tissierellia); 9 of 16 orthologous groups present.

- RsmA, 16S rRNA A1518 and A1519 N6-dimethyltransferase RsmA/KsgA/DIM1 (COG0030; EC 2.1.1.182): BN8034_RS03220 (WP_071705281.1, 291 aa)
  adenosine(1518)/adenosine(1519) in 16S rRNA + 4 S-adenosyl-L-methionine = N(6)-dimethyladenosine(1518)/N(6)-dimethyladenosine(1519) in 16S rRNA + 4 S-adenosyl-L-homocysteine + 4 H(+)
- RsmB, 16S rRNA C967 or C1407 C5-methylase, RsmB/RsmF family (COG0144; EC 2.1.1.176): BN8034_RS05530 (WP_071705668.1, 438 aa)
  cytidine(967) in 16S rRNA + S-adenosyl-L-methionine = 5-methylcytidine(967) in 16S rRNA + S-adenosyl-L-homocysteine + H(+)
- RsmD, 16S rRNA G966 N2-methylase RsmD (COG0742; EC 2.1.1.171): BN8034_RS05475 (WP_071705659.1, 186 aa)
  guanosine(966) in 16S rRNA + S-adenosyl-L-methionine = N(2)-methylguanosine(966) in 16S rRNA + S-adenosyl-L-homocysteine + H(+)
- RsmE, 16S rRNA U1498 N3-methylase RsmE (COG1385; EC 2.1.1.193): BN8034_RS06695 (WP_071705867.1, 249 aa)
  uridine(1498) in 16S rRNA + S-adenosyl-L-methionine = N(3)-methyluridine(1498) in 16S rRNA + S-adenosyl-L-homocysteine + H(+)
- RsmG, 16S rRNA G527 N7-methylase RsmG (COG0357; EC 2.1.1.170): BN8034_RS01025 (WP_071704972.1, 242 aa)
  guanosine(527) in 16S rRNA + S-adenosyl-L-methionine = N(7)-methylguanosine(527) in 16S rRNA + S-adenosyl-L-homocysteine
- RmsH, 16S rRNA C1402 N4-methylase RsmH (COG0275; EC 2.1.1.199): BN8034_RS05660 (WP_071705690.1, 317 aa)
  cytidine(1402) in 16S rRNA + S-adenosyl-L-methionine = N(4)-methylcytidine(1402) in 16S rRNA + S-adenosyl-L-homocysteine + H(+)
- RsmI, 16S rRNA C1402 (ribose-2'-O) methylase RsmI (COG0313; EC 2.1.1.198): BN8034_RS00350 (WP_157885013.1, 285 aa)
  cytidine(1402) in 16S rRNA + S-adenosyl-L-methionine = 2'-O-methylcytidine(1402) in 16S rRNA + S-adenosyl-L-homocysteine + H(+)
- RimM, 16S rRNA maturation factor RimM (COG0806): BN8034_RS05405 (WP_071705646.1, 166 aa)
- RsuA, 16S rRNA U516 or 23S rRNA U2605 pseudouridylate synthase RsuA (COG1187; EC 5.4.99.19): BN8034_RS05010 (WP_071705576.1, 245 aa), BN8034_RS06090 (WP_197675355.1, 248 aa)
  uridine(516) in 16S rRNA = pseudouridine(516) in 16S rRNA
Not found in this genome: RsmC (COG2813), IMP4 (COG2136), Nop10 (COG2260), YbeY (COG0319), Tsr3 (COG2042), GAR1 (COG3277), RlmE (COG0293)
